Organism: Bifidobacterium choerinum. Proteins placed by automatic annotation (unreviewed entries).

Sub-pathway: D-alanine from L-alanine
Step 1 of 1: alanine racemase (EC 5.1.1.1). Genes: BCHO_0498 (A0A087AI52)
  L-alanine = D-alanine [RHEA:20249]

Pathway: D-alanine biosynthesis (amino-acid biosynthesis) in Bifidobacterium choerinum.
